Molybdopterin biosynthesis in Thermomonas aquatica

Class: Cofactor biosynthesis. Proteins placed by automatic annotation (unreviewed entries).

Member: molybdopterin synthase (EC 2.8.1.12). Genes: FHQ07_06990 (A0A5B7ZQM7), FHQ07_03215 (A0A5B7ZRI0)
  2 [molybdopterin-synthase sulfur-carrier protein]-C-terminal-Gly-aminoethanethioate + cyclic pyranopterin phosphate + H2O = molybdopterin + 2 [molybdopterin-synthase sulfur-carrier protein]-C-terminal Gly-Gly + 2 H(+) [RHEA:26333]
Member: molybdopterin molybdotransferase (EC 2.10.1.1). Genes: FHQ07_00695 (A0A5B7ZL79), FHQ07_06980 (A0A5B7ZTF2)
  adenylyl-molybdopterin + molybdate = Mo-molybdopterin + AMP + H(+) [RHEA:35047]
Member: GTP 3',8-cyclase (EC 4.1.99.22). Genes: moaA (FHQ07_03230, A0A5B7ZP60), moaA (FHQ07_06970, A0A5B7ZRG2)
  GTP + AH2 + S-adenosyl-L-methionine = (8S)-3',8-cyclo-7,8-dihydroguanosine 5'-triphosphate + 5'-deoxyadenosine + L-methionine + A + H(+) [RHEA:49576]
Member: cyclic pyranopterin monophosphate synthase (EC 4.6.1.17). Genes: moaC (FHQ07_03225, A0A5B7ZM89)
  (8S)-3',8-cyclo-7,8-dihydroguanosine 5'-triphosphate = cyclic pyranopterin phosphate + diphosphate [RHEA:49580]
Other members. Genes: moaB (FHQ07_05005, A0A5B7ZPP5), FHQ07_06975 (A0A5B7ZQB2)
